# ABC transporters - Euzebya pacifica
KEGG pathway euz02010
Organism: Euzebya pacifica (Prokaryotes > Bacteria > Actinomycetota > Euzebya)
Projected from a reference pathway through KEGG orthologs, so not all of it need apply to this organism.
Class: Environmental Information Processing > Membrane transport

[Interactions and regulation (reference wiring, genes placed by orthology)]
  Orthophosphate is linked to the complex of DVS28_a4649 [pstB] + DVS28_a4648 [pstA] + DVS28_a4647 [pstC] + DVS28_a4646 [pstS] (relation type not given).
  Lipopolysaccharide is linked to the complex of DVS28_a1724 [wzt] + DVS28_a1725 [wzm] (relation type not given).
  Teichoic acid is linked to the complex of DVS28_a1736 [tagH] + DVS28_a1737 [tagG] (relation type not given).
  Lipo-oligosaccharide is linked to the complex of DVS28_a4120 [nodI] + DVS28_a4118 [nodJ]/DVS28_a4119 [nodJ] (relation type not given).
  Hemine is linked to the complex of DVS28_a4422 [hrtA] + DVS28_a4420 [hrtB]/DVS28_a4421 [hrtB] (relation type not given).
  Spermidine/Putrescine is linked to DVS28_a5042 [potC] (relation type not given).
  Fe3+ is linked to the complex of DVS28_a2515 [afuC] + DVS28_a2509 [afuB] + DVS28_a2510 [afuA] (relation type not given).
  Molybdate is linked to the complex of DVS28_a0906 [modC] + DVS28_a0905 [modB] + DVS28_a0904 [modA] (relation type not given).
  L-Amino acid is linked to the complex of DVS28_a3083 [aapP] + DVS28_a3084 [aapM] + DVS28_a3085 [aapQ] + DVS28_a3086 [aapJ]/DVS28_b0529 [aapJ] (relation type not given).
  Heme is linked to the complex of DVS28_a2455 [ccmB] + DVS28_a2456 [ccmC] (relation type not given).
  Maltose/Maltodextrin is linked to DVS28_a1310 [msmX] group (DVS28_a1310 [msmX], DVS28_a3824 [msmX], DVS28_a4021 [msmX], DVS28_a4127 [msmX], DVS28_a4899 [msmX], DVS28_a4900 [msmX]) (relation type not given).
  Betaine/Choline/L-Proline is linked to the complex of DVS28_a3149 [opuA]/DVS28_a4577 [opuA] + DVS28_a3150 [opuBD] group (DVS28_a3150 [opuBD], DVS28_a3151 [opuBD], DVS28_a4576 [opuBD], DVS28_a4578 [opuBD]) + DVS28_a2782 [opuC]/DVS28_a3152 [opuC]/DVS28_a4575 [opuC] (relation type not given).
  Galactose oligosaccharide/Cyclomaltodextrin/Maltodextrin is linked to the complex of DVS28_a1310 [msmX] group + DVS28_a3533 [ganQ] + DVS28_a3534 [ganP] + DVS28_a3535 [cycB] (relation type not given).
  L-Valine/L-Leucine/L-Isoleucine is linked to the complex of DVS28_a0147 [livF] group (DVS28_a0147 [livF], DVS28_a1859 [livF], DVS28_a2024 [livF], DVS28_a2026 [livF], DVS28_a2720 [livF], DVS28_a4242 [livF]) + DVS28_a0146 [livG] group (DVS28_a0146 [livG], DVS28_a1858 [livG], DVS28_a2025 [livG], DVS28_a2027 [livG], DVS28_a2356 [livG], DVS28_a2721 [livG], DVS28_a4241 [livG]) + DVS28_a0149 [livM] group (DVS28_a0149 [livM], DVS28_a1857 [livM], DVS28_a2023 [livM], DVS28_a2030 [livM], DVS28_a2355 [livM], DVS28_a2724 [livM], DVS28_a4243 [livM]) + DVS28_a0148 [livH] group (DVS28_a0148 [livH], DVS28_a1856 [livH], DVS28_a2022 [livH], DVS28_a2029 [livH], DVS28_a2354 [livH], DVS28_a2723 [livH], DVS28_a4244 [livH]) + DVS28_a0145 [livK] group (DVS28_a0145 [livK], DVS28_a1855 [livK], DVS28_a2019 [livK], DVS28_a2021 [livK], DVS28_a2372 [livK], DVS28_a4238 [livK]) (relation type not given).
  Melibiose/Raffinose/Isomaltotriose is linked to DVS28_a1310 [msmX] group (relation type not given).
  Mannitol/D-Sorbitol is linked to the complex of DVS28_a1310 [msmX] group + DVS28_a4128 [smoG] + DVS28_a4129 [smoF] + DVS28_a4130 [smoE] (relation type not given).
  Sucrose/Maltose/alpha,alpha-Trehalose is linked to the complex of DVS28_a2729 [aglE] + DVS28_a1310 [msmX] group + DVS28_a2731 [aglG] + DVS28_a2730 [aglF] (relation type not given).
  Oligopeptide is linked to the complex of DVS28_a2298 [oppF] + DVS28_a2297 [oppD] + DVS28_a2296 [oppC] + DVS28_a2295 [oppB]/DVS28_a4666 [oppB] + DVS28_a2294 [oppA]/DVS28_a2526 [oppA]/DVS28_a2527 [oppA] (relation type not given).
  Cellobiose is linked to DVS28_a1310 [msmX] group (relation type not given).
  alpha-1,5-L-Arabinobiose/alpha-1,5-L-Arabinotriose/alpha-1,5-L-Arabinotetraose is linked to DVS28_a1310 [msmX] group (relation type not given).
  Chitobiose is linked to DVS28_a1310 [msmX] group (relation type not given).
  Phospholipid is linked to the complex of DVS28_a3331 [mlaF] + DVS28_a3340 [mlaE]/DVS28_a3341 [mlaE] + DVS28_a3334 [mlaD] group (DVS28_a3334 [mlaD], DVS28_a3335 [mlaD], DVS28_a3336 [mlaD], DVS28_a3337 [mlaD], DVS28_a3338 [mlaD], DVS28_a3339 [mlaD]) (relation type not given).
  Coelichelin/Fe-enterobactin is linked to the complex of DVS28_a2671 [fagD] + DVS28_a2667 [fepD] + DVS28_a2669 [fepC] + DVS28_a2668 [fepG] (relation type not given).
  D-Glucose/D-Mannose is linked to DVS28_a1310 [msmX] group (relation type not given).
  Adenosine/Inosine/Uridine is linked to the complex of DVS28_a3284 [bmpA]/DVS28_a3850 [bmpA] + DVS28_a3287 [nupC]/DVS28_a3847 [nupC] + DVS28_a3285 [nupA]/DVS28_a3849 [nupA] + DVS28_a3286 [nupB]/DVS28_a3848 [nupB] (relation type not given).
  D-Xylose is linked to the complex of DVS28_a3312 [xylG] + DVS28_a3311 [xylH] + DVS28_a3313 [xylF] (relation type not given).
  AI-2/D-Ribose/D-Xylose is linked to the complex of DVS28_a0197 [rbsA]/DVS28_a0804 [rbsA]/DVS28_a4745 [rbsA] + DVS28_a0198 [rbsC] group (DVS28_a0198 [rbsC], DVS28_a0805 [rbsC], DVS28_a0806 [rbsC], DVS28_a4744 [rbsC]) + DVS28_a0196 [rbsB]/DVS28_a0807 [rbsB]/DVS28_a4743 [rbsB] (relation type not given).
  Cobalt ion is linked to the complex of DVS28_a4697 [cbiQ] + DVS28_a4696 [cbiM] + DVS28_a4698 [cbiO] (relation type not given).
  Nickel is linked to the complex of DVS28_a4697 [cbiQ] + DVS28_a4696 [cbiM] + DVS28_a4698 [cbiO] (relation type not given).
  Biotin is linked to DVS28_a4260 [bioY] (relation type not given).
  D-Rhamnose is linked to the complex of DVS28_a3118 [rhaT] + DVS28_a3120 [rhaQ] + DVS28_a3119 [rhaP] + DVS28_a3121 [rhaS] (relation type not given).
  Biotin is linked to DVS28_a4260 [bioY] (relation type not given).
  sn-Glycerol 3-phosphate is linked to the complex of DVS28_a1936 [ugpE] + DVS28_a1937 [ugpA] + DVS28_a1938 [ugpB] (relation type not given).

[Genes]
  DVS28_a0146: Branched-chain amino acid transport ATP-binding protein LivG [K01995]
  DVS28_a1858: Branched-chain amino acid transport ATP-binding protein LivG [K01995]
  DVS28_a2025: Branched-chain amino acid transport ATP-binding protein LivG [K01995]
  DVS28_a2027: Branched-chain amino acid transport ATP-binding protein LivG [K01995]
  DVS28_a2356: Branched-chain amino acid transport ATP-binding protein LivG [K01995]
  DVS28_a2721: Branched-chain amino acid transport ATP-binding protein LivG [K01995]
  DVS28_a4241: Branched-chain amino acid transport ATP-binding protein LivG [K01995]
  DVS28_a0147: Branched-chain amino acid transport ATP-binding protein LivF [K01996]
  DVS28_a1859: Branched-chain amino acid transport ATP-binding protein LivF [K01996]
  DVS28_a2024: Branched-chain amino acid transport ATP-binding protein LivF [K01996]
  DVS28_a2026: Branched-chain amino acid transport ATP-binding protein LivF [K01996]
  DVS28_a2720: Branched-chain amino acid transport ATP-binding protein LivF [K01996]
  DVS28_a4242: Branched-chain amino acid transport ATP-binding protein LivF [K01996]
  DVS28_a0148: High-affinity branched-chain amino acid transport system permease protein LivH [K01997]
  DVS28_a1856: High-affinity branched-chain amino acid transport system permease protein LivH [K01997]
  DVS28_a2022: High-affinity branched-chain amino acid transport system permease protein LivH [K01997]
  DVS28_a2029: High-affinity branched-chain amino acid transport system permease protein LivH [K01997]
  DVS28_a2354: High-affinity branched-chain amino acid transport system permease protein LivH [K01997]
  DVS28_a2723: High-affinity branched-chain amino acid transport system permease protein LivH [K01997]
  DVS28_a4244: High-affinity branched-chain amino acid transport system permease protein LivH [K01997]
  DVS28_a0149: Branched-chain amino acid transport system permease protein LivM [K01998]
  DVS28_a1857: Branched-chain amino acid transport system permease protein LivM [K01998]
  DVS28_a2023: Branched-chain amino acid transport system permease protein LivM [K01998]
  DVS28_a2030: Branched-chain amino acid transport system permease protein LivM [K01998]
  DVS28_a2355: Branched-chain amino acid transport system permease protein LivM [K01998]
  DVS28_a2724: Branched-chain amino acid transport system permease protein LivM [K01998]
  DVS28_a4243: Branched-chain amino acid transport system permease protein LivM [K01998]
  DVS28_a0145: Branched-chain amino acid ABC transporter, amino acid-binding protein [K01999]
  DVS28_a1855: hypothetical protein [K01999]
  DVS28_a2019: Branched-chain amino acid ABC transporter, amino acid-binding protein [K01999]
  DVS28_a2021: Branched-chain amino acid ABC transporter, amino acid-binding protein [K01999]
  DVS28_a2372: Branched-chain amino acid ABC transporter, amino acid-binding protein [K01999]
  DVS28_a4238: Branched-chain amino acid ABC transporter, amino acid-binding protein [K01999]
  DVS28_a4698: ATPase component NikO of energizing module of nickel ECF transporter [K02006]
  DVS28_a4696: Substrate-specific component NikM of nickel ECF transporter [K02007]
  DVS28_a4697: Transmembrane component NikQ of energizing module of nickel ECF transporter [K02008]
  DVS28_a2515: Ferric iron ABC transporter, ATP-binding protein [K02010; EC 7.2.2.7]
  DVS28_a2509: Ferric iron ABC transporter, permease protein [K02011]
  DVS28_a2510: Ferric iron ABC transporter, iron-binding protein [K02012]
  DVS28_a0906: Molybdenum transport ATP-binding protein ModC [K02017; EC 7.3.2.5]
  DVS28_a0905: Molybdenum transport system permease protein ModB [K02018]
  DVS28_a0904: Molybdenum ABC transporter, periplasmic molybdenum-binding protein ModA [K02020]
  DVS28_a4649: Phosphate transport ATP-binding protein PstB [K02036; EC 7.3.2.1]
  DVS28_a4647: Phosphate transport system permease protein PstC [K02037]
  DVS28_a4648: Phosphate transport system permease protein PstA [K02038]
  DVS28_a4646: Phosphate ABC transporter, periplasmic phosphate-binding protein PstS [K02040]
  DVS28_a3331: Methionine ABC transporter ATP-binding protein [K02065]
  DVS28_a3340: Conserved hypothetical integral membrane protein YrbE1B [K02066]
  DVS28_a3341: Conserved hypothetical integral membrane protein YrbE1A [K02066]
  DVS28_a3334: MCE-family protein Mce1F [K02067]
  DVS28_a3335: MCE-family lipoprotein LprK (MCE-family lipoprotein Mce1e) [K02067]
  DVS28_a3336: MCE-family protein Mce1D [K02067]
  DVS28_a3337: MCE-family protein Mce1B / MCE-family protein Mce1C [K02067]
  DVS28_a3338: MCE-family protein Mce1B [K02067]
  DVS28_a3339: MCE-family protein Mce1A [K02067]
  DVS28_a2455: ABC transporter involved in cytochrome c biogenesis, CcmB subunit [K02194]
  DVS28_a2456: Cytochrome c-type biogenesis protein CcmC, putative heme lyase for CcmE [K02195]
  DVS28_a4260: Substrate-specific component BioY of biotin ECF transporter [K03523]
  DVS28_a1938: Glycerol-3-phosphate ABC transporter [K05813]
  DVS28_a1937: Glycerol-3-phosphate ABC transporter, permease protein UgpA [K05814]
  DVS28_a1936: Glycerol-3-phosphate ABC transporter, permease protein UgpE [K05815]
  DVS28_a2782: Substrate-binding region of ABC-type glycine betaine transport system [K05845]
  DVS28_a3152: L-proline glycine betaine binding ABC transporter protein ProX [K05845]
  DVS28_a4575: L-proline glycine betaine binding ABC transporter protein ProX [K05845]
  DVS28_a3150: Permease protein of ABC transporter [K05846]
  DVS28_a3151: Glycine betaine ABC transport system permease protein [K05846]
  DVS28_a4576: putative ABC transporter permease [K05846]
  DVS28_a4578: Permease protein of ABC transporter [K05846]
  DVS28_a3149: L-proline glycine betaine ABC transport system permease protein ProV [K05847; EC 7.6.2.9]
  DVS28_a4577: L-proline glycine betaine ABC transport system permease protein ProV [K05847; EC 7.6.2.9]
  DVS28_a3284: hypothetical protein [K07335]
  DVS28_a3850: Surface lipoprotein [K07335]
  DVS28_a1725: O-antigen export system, permease protein [K09690]
  DVS28_a1724: Polysaccharide ABC transporter, ATP-binding protein [K09691; EC 7.5.2.14]
  DVS28_a1737: O-antigen export system, permease protein [K09692]
  DVS28_a1736: Teichoic acid export ATP-binding protein TagH [K09693; EC 7.5.2.4]
  DVS28_a4118: ABC-2 type transporter [K09694]
  DVS28_a4119: ABC-2 type transporter [K09694]
  DVS28_a4120: ABC transporter ATP-binding protein [K09695]
  DVS28_a1356: Cell division protein FtsX [K09811]
  DVS28_a1355: Cell division transporter, ATP-binding protein FtsE [K09812]
  DVS28_a4420: putative ABC transporter integral membrane protein [K09813]
  DVS28_a4421: putative ABC transport system transmembrane protein [K09813]
  DVS28_a4422: ABC transporter, ATP-binding protein [K09814; EC 7.6.2.-]
  DVS28_a3086: Glutamate Aspartate periplasmic binding protein precursor GltI [K09969]
  DVS28_b0529: polar amino amino acid ABC transporter (PAAT) family, amino acid-binding protein [K09969]
  DVS28_a3085: Glutamate Aspartate transport system permease protein GltJ [K09970]
  DVS28_a3084: Amino acid ABC transporter, permease protein [K09971]
  DVS28_a3083: Amino acid ABC transporter, ATPase component [K09972; EC 7.4.2.1]
  DVS28_a1310: Putrescine transport ATP-binding protein PotA [K10112; EC 7.5.2.-]
  DVS28_a3824: Glycerol-3-phosphate ABC transporter, ATP-binding protein UgpC [K10112; EC 7.5.2.-]
  DVS28_a4021: Maltose/maltodextrin transport ATP-binding protein MalK [K10112; EC 7.5.2.-]
  DVS28_a4127: Glycerol-3-phosphate ABC transporter, ATP-binding protein UgpC [K10112; EC 7.5.2.-]
  DVS28_a4899: Glycerol-3-phosphate ABC transporter, ATP-binding protein UgpC [K10112; EC 7.5.2.-]
  DVS28_a4900: Glycerol-3-phosphate ABC transporter, ATP-binding protein UgpC [K10112; EC 7.5.2.-]
  DVS28_a4130: Various polyols ABC transporter, periplasmic substrate-binding protein [K10227]
  DVS28_a4129: Various polyols ABC transporter, permease component 1 [K10228]
  DVS28_a4128: Various polyols ABC transporter, permease component 2 [K10229]
  DVS28_a2729: Alpha-glucosides-binding periplasmic protein AglE precursor [K10232]
  DVS28_a2730: ABC alpha-glucoside transporter, inner membrane subunit AglF [K10233]
  DVS28_a2731: Alpha-glucoside transport system permease protein AglG [K10234]
  DVS28_a0196: Ribose ABC transport system, periplasmic ribose-binding protein RbsB [K10439]
  DVS28_a0807: Ribose ABC transporter, periplasmic ribose-binding protein RbsB [K10439]
  DVS28_a4743: Ribose ABC transporter, periplasmic ribose-binding protein RbsB [K10439]
  DVS28_a0198: Ribose ABC transport system, permease protein RbsC [K10440]
  DVS28_a0805: Ribose ABC transport system, permease protein RbsC [K10440]
  DVS28_a0806: Ribose ABC transport system, permease protein RbsC [K10440]
  DVS28_a4744: ABC transporter integral membrane protein [K10440]
  DVS28_a0197: Ribose ABC transport system, ATP-binding protein RbsA [K10441; EC 7.5.2.7]
  DVS28_a0804: Ribose ABC transport system, ATP-binding protein RbsA [K10441; EC 7.5.2.7]
  DVS28_a4745: Ribose ABC transport system, ATP-binding protein RbsA [K10441; EC 7.5.2.7]
  DVS28_a3313: Xylose ABC transporter, periplasmic xylose-binding protein XylF [K10543]
  DVS28_a3311: Xylose ABC transporter, permease protein XylH [K10544]
  DVS28_a3312: D-xylose transport ATP-binding protein XylG [K10545; EC 7.5.2.10]
  DVS28_a3121: putative L-rhamnose ABC transporter, substrate-binding component [K10559]
  DVS28_a3119: putative L-rhamnose ABC transporter, transmembrane component 2 [K10560]
  DVS28_a3120: putative L-rhamnose ABC transporter, transmembrane component 1 [K10561]
  DVS28_a3118: putative L-rhamnose ABC transporter, ATP-binding component [K10562; EC 7.5.2.-]
  DVS28_a2298: Oligopeptide transport ATP-binding protein OppF [K10823]
  DVS28_a5042: Spermidine Putrescine ABC transporter permease component potC [K11070]
  DVS28_a2294: Oligopeptide ABC transporter, periplasmic oligopeptide-binding protein OppA [K15580]
  DVS28_a2526: Oligopeptide ABC transporter, periplasmic oligopeptide-binding protein OppA [K15580]
  DVS28_a2527: Oligopeptide ABC transporter, periplasmic oligopeptide-binding protein OppA [K15580]
  DVS28_a2295: Oligopeptide transport system permease protein OppB [K15581]
  DVS28_a4666: Dipeptide transport system permease protein DppB [K15581]
  DVS28_a2296: Dipeptide transport system permease protein DppC [K15582]
  DVS28_a2297: Oligopeptide transport system permease protein OppB [K15583]
  DVS28_a3535: Maltose/maltodextrin ABC transporter, substrate binding periplasmic protein MalE [K15770]
  DVS28_a3534: Maltose/maltodextrin ABC transporter, permease protein MalF [K15771]
  DVS28_a3533: Maltose/maltodextrin ABC transporter, permease protein MalG [K15772]
  DVS28_a2667: ABC-type Fe3+-siderophore transport system, permease component [K23186]
  DVS28_a2668: ABC-type Fe3+-siderophore transport system, permease 2 component [K23187]
  DVS28_a2669: ABC-type Fe3+-siderophore transport system, ATPase component [K23188; EC 7.2.2.17, 7.2.2.-]
  DVS28_a3286: Nucleoside ABC transporter, permease protein 1 [K23535]
  DVS28_a3848: Nucleoside ABC transporter, permease protein 1 [K23535]
  DVS28_a3287: Nucleoside ABC transporter, permease protein 2 [K23536]
  DVS28_a3847: Unspecified monosaccharide ABC transport system, permease component 2 [K23536]
  DVS28_a3285: Ribose ABC transport system, ATP-binding protein RbsA [K23537]
  DVS28_a3849: ABC transporter, ATP-binding protein [K23537]
  DVS28_a2671: ABC-type Fe3+-hydroxamate transport system, periplasmic component [K25286]
